Protein glycosylation in Pseudodesulfovibrio piezophilus C1TLV30

Class: Protein modification. Proteins placed by automatic annotation (unreviewed entries).

Other members. Genes: BN4_12632 (M1WMP5), BN4_12635 (M1WXR5)
